Histidine metabolism in Leucobacter sp.
Subsystem of Leucobacter sp. isolate H4 (Dengtongchu/Genome-metabolic-model), a genome-scale metabolic model of Leucobacter sp.. It holds 15 reactions and 18 genes.
The model file names no subsystems; reactions are grouped by the subsystem or pathway that their identifiers have in BiGG, VMH, KEGG or MetaCyc, so a group may be only a fragment of its pathway.

- ATP + Alpha-D-Ribose 5-phosphate <=> AMP + H+ + 5-Phospho-alpha-D-ribose 1-diphosphate in the cytosol. Phosphoribosylpyrophosphate synthetase (EC 2.7.6.1), encoded by XPP26503_1.
- ATP + 5-Phospho-alpha-D-ribose 1-diphosphate => Diphosphate + 1-(5-Phosphoribosyl)-ATP in the cytosol. ATP phosphoribosyltransferase (EC 2.4.2.17), encoded by XPP25758_1.
- H2O + 1-(5-Phosphoribosyl)-ATP => H+ + Diphosphate + 1-(5-Phosphoribosyl)-AMP in the cytosol. Phosphoribosyl-ATP pyrophosphatase (EC 3.6.1.31), encoded by XPP25757_1 or XPP25760_1.
- H2O + 1-(5-Phosphoribosyl)-AMP => 1-(5-Phosphoribosyl)-5-[(5-phosphoribosylamino)methylideneamino]imidazole-4-carboxamide in the cytosol. Phosphoribosyl-AMP cyclohydrolase (EC 3.5.4.19), encoded by XPP25760_1.
- 1-(5-Phosphoribosyl)-5-[(5-phosphoribosylamino)methylideneamino]imidazole-4-carboxamide <=> 5-[(5-phospho-1-deoxyribulos-1-ylamino)methylideneamino]-1-(5-phosphoribosyl)imidazole-4-carboxamide in the cytosol. 1-(5-phosphoribosyl)-5-[(5-phosphoribosylamino)methylideneamino)imidazole-4-carboxamide isomerase (EC 5.3.1.16), encoded by XPP26291_1.
- L-Glutamine + 5-[(5-phospho-1-deoxyribulos-1-ylamino)methylideneamino]-1-(5-phosphoribosyl)imidazole-4-carboxamide => 5-Amino-1-(5-Phospho-D-ribosyl)imidazole-4-carboxamide + D-erythro-1-(Imidazol-4-yl)glycerol 3-phosphate + L-Glutamate + H+ in the cytosol. Imidazole-glycerol-3-phosphate synthase (EC 2.4.2.-, 4.1.3.-), encoded by XPP27435_1 or XPP27436_1 or (XPP25759_1 and XPP26292_1) or (XPP27435_1 and XPP27436_1).
- D-erythro-1-(Imidazol-4-yl)glycerol 3-phosphate => H2O + 3-(Imidazol-4-yl)-2-oxopropyl phosphate in the cytosol. Imidazoleglycerol-phosphate dehydratase (EC 4.2.1.19), encoded by XPP26293_1.
- L-Glutamate + 3-(Imidazol-4-yl)-2-oxopropyl phosphate => 2-Oxoglutarate + L-Histidinol phosphate in the cytosol. Histidinol-phosphate transaminase (EC 2.6.1.9), encoded by XPP26294_1 or XPP27191_1.
- H2O + L-Histidinol phosphate => L-Histidinol + Phosphate in the cytosol. Histidinol-phosphatase (EC 3.1.3.15), encoded by XPP26293_1 or XPP27834_1.
- H2O + L-Histidinol + 2 NAD+ => 3 H+ + L-Histidine + 2 NADH in the cytosol. Histidinol dehydrogenase (EC 1.1.1.23), encoded by XPP25825_1.
- L-Histidine => Ammonium + Urocanate in the cytosol. Histidase r (EC 4.3.1.3), encoded by XPP26636_1.
- H2O + Urocanate => 4-Imidazolone-5-propanoate in the cytosol. Urocanase (EC 4.2.1.49), encoded by XPP26639_1.
- 4-Imidazolone-5-propanoate + H2O => N-Formimidoyl-L-glutamate in the cytosol. Imidazolonepropionase (EC 3.5.2.7), encoded by XPP26638_1.
- L-Histidinol + NAD+ <=> H+ + L-histidinal + NADH in the cytosol. Histidinol dehydrogenase step (Histidinal forming), encoded by XPP27002_1.
- H2O + L-histidinal + NAD+ => 2 H+ + L-Histidine + NADH in the cytosol. Histidinol dehydrogenase (histidine forming), encoded by XPP27002_1.

Genes: XPP25758_1, XPP26636_1, XPP25825_1, XPP27002_1, XPP26293_1, XPP27834_1, XPP26294_1, XPP27191_1, XPP27435_1, XPP27436_1, XPP25759_1, XPP26292_1, XPP26638_1, XPP25760_1, XPP25757_1, XPP26291_1, XPP26503_1, XPP26639_1